Organism: Oryza sativa japonica Nipponbare
Source: RiceCyc 3.0 (computationally predicted pathway/genome database)

Steps:
1. L-methionine + H2O => methanethiol + ammonia + 2-oxobutanoate (EC 4.4.1.11)
   enzyme: methionine gamma-lyase, encoded by LOC_Os10g37340.1 (LOC_OS10G37340.1), LOC_Os09g28050.1 (LOC_OS09G28050.1)

Genes (2): LOC_Os10g37340.1, LOC_Os09g28050.1

The pathway described above is: methionine degradation II

Identifier: PWY-701
Synonyms: methionine degradation 2
Pathway class: Methionine Degradation
Expected taxonomic range: Embryophyta; Fungi; Entamoebidae; Bacteria
Evidence: computational
